# Butanoate metabolism - Streptomyces fagopyri
KEGG pathway sfy00650
Organism: Streptomyces fagopyri (Prokaryotes > Bacteria > Actinomycetota > Streptomyces)
Projected from a reference pathway through KEGG orthologs, so not all of it need apply to this organism.
Only part of this genome's gene assignments is listed here.
Class: Metabolism > Carbohydrate metabolism

GABA (gamma-Aminobutyrate) shunt (module M00027, complete in this genome)
1) L-Glutamate => 4-Aminobutanoate. L-Glutamate <=> 4-Aminobutanoate + CO2 (R00261, EC 4.1.1.15). Catalysed by glutamate decarboxylase: GFH48_18765.
2) 4-Aminobutanoate <=> Succinate semialdehyde. 4-Aminobutanoate + 2-Oxoglutarate <=> Succinate semialdehyde + L-Glutamate (R01648, EC 2.6.1.19). Catalysed by 4-aminobutyrate aminotransferase: GFH48_09980; 4-aminobutyrate aminotransferase / (S)-3-amino-2-methylpropionate transaminase / 5-aminovalerate transaminase: gabT (GFH48_12415).
3) Succinate semialdehyde => Succinate. Succinate semialdehyde + NAD+ + H2O <=> Succinate + NADH + H+ (R00713, EC 1.2.1.16). Catalysed by succinate-semialdehyde dehydrogenase / glutarate-semialdehyde dehydrogenase: GFH48_02285, GFH48_17075, GFH48_34435. Alternatively: Succinate semialdehyde + NADP+ + H2O <=> Succinate + NADPH + H+ (R00714, EC 1.2.1.16, 1.2.1.79). Catalysed by succinate-semialdehyde dehydrogenase / glutarate-semialdehyde dehydrogenase: GFH48_02285, GFH48_17075, GFH48_34435.

Further reactions
Acetyl-CoA <=> Acetoacetyl-CoA. 2 Acetyl-CoA <=> CoA + Acetoacetyl-CoA (R00238, EC 2.3.1.9). Catalysed by acetyl-CoA C-acetyltransferase: GFH48_04700, GFH48_08255, GFH48_13970, GFH48_24095, GFH48_28200, GFH48_29865, GFH48_37085.
Acetoacetate => Acetoacetyl-CoA. ATP + Acetoacetate + CoA <=> AMP + Diphosphate + Acetoacetyl-CoA (R01357, EC 6.2.1.16). Catalysed by acetoacetyl-CoA synthetase: GFH48_33645.
Succinate <=> Fumarate. Quinone + Succinate <=> Hydroquinone + Fumarate (R02164, EC 1.3.5.1). Catalysed by succinate dehydrogenase flavoprotein subunit: sdhA (GFH48_07395), GFH48_15570, GFH48_16660, GFH48_35775; succinate dehydrogenase iron-sulfur subunit: GFH48_07390, GFH48_15575, sdhB (GFH48_16665); succinate dehydrogenase cytochrome b subunit: GFH48_07400, sdhC (GFH48_16650); succinate dehydrogenase membrane anchor subunit: GFH48_16655.
(R)-Malate <=> Pyruvate. (R)-Malate + NAD+ <=> Pyruvate + CO2 + NADH + H+ (R00215, EC 1.1.1.83). Catalysed by tartrate dehydrogenase/decarboxylase / D-malate dehydrogenase: GFH48_00490.
Pyruvate => (S)-2-Acetolactate. (S)-2-Acetolactate + CO2 <=> 2 Pyruvate (R00226, EC 2.2.1.6). Catalysed by acetolactate synthase I/II/III large subunit: alsS (GFH48_02345), GFH48_07690, GFH48_13410, GFH48_25775; acetolactate synthase I/III small subunit: ilvN (GFH48_13405).
Pyruvate => Acetyl-CoA. 2 Reduced ferredoxin + Acetyl-CoA + CO2 + 2 H+ <=> 2 Oxidized ferredoxin + Pyruvate + CoA (R01196, EC 1.2.7.11). Catalysed by 2-oxoglutarate/2-oxoacid ferredoxin oxidoreductase subunit alpha: GFH48_17775; 2-oxoglutarate/2-oxoacid ferredoxin oxidoreductase subunit beta: GFH48_17780.
Crotonoyl-CoA <=> (S)-3-Hydroxybutanoyl-CoA. (S)-3-Hydroxybutanoyl-CoA <=> Crotonoyl-CoA + H2O (R03026, EC 4.2.1.17). Catalysed by enoyl-CoA hydratase: GFH48_13675; 3-hydroxyacyl-CoA dehydrogenase / enoyl-CoA hydratase / 3-hydroxybutyryl-CoA epimerase: GFH48_08250.
(S)-3-Hydroxybutanoyl-CoA <=> Acetoacetyl-CoA. (S)-3-Hydroxybutanoyl-CoA + NAD+ <=> Acetoacetyl-CoA + NADH + H+ (R01975, EC 1.1.1.35). Catalysed by 3-hydroxyacyl-CoA dehydrogenase / enoyl-CoA hydratase / 3-hydroxybutyryl-CoA epimerase: GFH48_08250.
(S)-3-Hydroxybutanoyl-CoA <=> Acetoacetyl-CoA. (S)-3-Hydroxybutanoyl-CoA + NADP+ <=> Acetoacetyl-CoA + NADPH + H+ (R01976, EC 1.1.1.157). Catalysed by 3-hydroxybutyryl-CoA dehydrogenase: GFH48_20245.
(S)-3-Hydroxybutanoyl-CoA <=> (R)-3-Hydroxybutanoyl-CoA (R03276, EC 5.1.2.3). Catalysed by 3-hydroxyacyl-CoA dehydrogenase / enoyl-CoA hydratase / 3-hydroxybutyryl-CoA epimerase: GFH48_08250.
Crotonoyl-CoA => Butanoyl-CoA. Butanoyl-CoA + NADP+ <=> Crotonoyl-CoA + NADPH + H+ (R09738, EC 1.3.1.86). Catalysed by crotonyl-CoA reductase: ccrA (GFH48_09625).

Modules complete in this genome
GABA (gamma-Aminobutyrate) shunt (M00027)
